# T cell receptor signaling pathway - Pteropus alecto (black flying fox)
KEGG pathway pale04660
Organism: Pteropus alecto (black flying fox) (Eukaryotes > Animals > Mammals > Chiroptera)
Genes are placed on KEGG's reference pathway by orthology. The organism may not use every step.
Class: Organismal Systems > Immune system

Activation of T lymphocytes is a key event for an efficient response of the immune system. It requires the involvement of the T-cell receptor (TCR) as well as costimulatory molecules such as CD28. Engagement of these receptors through the interaction with a foreign antigen associated with major histocompatibility complex molecules and CD28 counter-receptors B7.1/B7.2, respectively, results in a series of signaling cascades. These cascades comprise an array of protein-tyrosine kinases, phosphatases, GTP-binding proteins and adaptor proteins that regulate generic and specialised functions, leading to T-cell proliferation, cytokine production and differentiation into effector cells.

Interactions and regulation (reference wiring, genes placed by orthology)
PTPRC activates LCK and FYN by dephosphorylation.
FYN activates LCK and 102883976 [ZAP70] by phosphorylation.
LCK activates 102883976 [ZAP70] by phosphorylation.
102883976 [ZAP70] binds CD247 and DLG1.
102883976 [ZAP70] activates MAPK14 group (MAPK14, MAPK11, MAPK12, MAPK13), LAT and LCP2 by phosphorylation.
CD247 binds FYN (phosphorylation).
DLG1 binds MAPK14 group.
MAPK14 group indirectly activates NFATC2/NFATC1/NFATC3.
NFATC2/NFATC1/NFATC3 induces expression of IL2, IL4, IL5, IL10, IFNG, CSF2, TNF and CDK4.
LAT binds GRAP2.
GRAP2 binds LCP2.
CD8A/CD8B binds LCK.
CD3E binds FYN (phosphorylation).
CBLB inhibits LCK and FYN by ubiquitination.
CBLB inhibits 102883976 [ZAP70] by ubiquitination.
NCK1/NCK2 binds LCP2.
NCK1/NCK2 activates PAK1 group (PAK1, PAK2, PAK3, PAK4, PAK5, PAK6) by phosphorylation.
GRB2 binds LAT.
GRB2 activates SOS1/SOS2.
SOS1/SOS2 activates RASGRP1.
RASGRP1 activates HRAS/KRAS/NRAS.
HRAS/KRAS/NRAS acts indirectly on FOS/JUN.
HRAS/KRAS/NRAS activates RAF1.
RAF1 activates MAP2K1/MAP2K2 by phosphorylation.
MAP2K1/MAP2K2 activates MAPK1/MAPK3 by phosphorylation.
MAPK1/MAPK3 activates FOS/JUN by phosphorylation.
FOS/JUN induces expression of IL2, IL4, IL5, IL10, IFNG, CSF2, TNF and CDK4.
ITK/TEC binds LCP2.
ITK/TEC activates VAV1/VAV3/VAV2 and PLCG1 by phosphorylation.
VAV1/VAV3/VAV2 binds LCP2.
VAV1/VAV3/VAV2 activates CDC42/RHOA.
PLCG1 binds LCP2 and LAT.
PLCG1 is linked to PRKCQ and RASGRP1 via Diacylglycerol.
PLCG1 activates D-myo-Inositol 1,4,5-trisphosphate.
PRKCQ activates MAP3K7.
PRKCQ activates CARD11 by phosphorylation.
MAP3K7 activates IKBKB by phosphorylation.
IKBKB phosphorylates NFKBIB/NFKBIA/NFKBIE.
NFKBIB/NFKBIA/NFKBIE dissociates from NFKB1/RELA.
NFKB1/RELA induces expression of IL2, IL4, IL5, IL10, IFNG, CSF2, TNF and CDK4.
Calcium cation activates PPP3CA group (PPP3CA, PPP3CB, PPP3CC, PPP3R1, PPP3R2).
PPP3CA group activates NFATC2/NFATC1/NFATC3 by dephosphorylation.
PTPN6/PTPN11/102887205 [PTPN11] binds PDCD1 and CTLA4.
PTPN6/PTPN11/102887205 [PTPN11] inhibits 102883976 [ZAP70], CD247 and PIK3CA group (PIK3CA, PIK3CB, PIK3CD, PIK3R1, PIK3R2, 102891637 [PIK3R1_2_3]) by dephosphorylation.
PDCD1 activates PPP2CA group (PPP2CA, PPP2CB, PPP2R1B, PPP2R1A, PPP2R2B, PPP2R2A, PPP2R2C, PPP2R3B, PPP2R3C, PPP2R3A, PPP2R5C, PPP2R5D, PPP2R5B, PPP2R5A, PPP2R5E).
PPP2CA group inhibits AKT1/AKT3/AKT2 by dephosphorylation.
AKT1/AKT3/AKT2 inhibits GSK3B by phosphorylation.
AKT1/AKT3/AKT2 activates MAP3K8 by phosphorylation.
MAP3K8 activates MAP3K14 by phosphorylation.
MAP3K14 activates the complex of IKBKB + IKBKG + CHUK by phosphorylation.
GSK3B inhibits NFATC2/NFATC1/NFATC3 by phosphorylation.
PIK3CA group is linked to AKT1/AKT3/AKT2 via Phosphatidylinositol-3,4,5-trisphosphate.
PIK3CA group is linked to PDPK1 (relation type not given).
PDPK1 activates AKT1/AKT3/AKT2 by phosphorylation.
BCL10 binds MAP3K7.
The complex of MALT1 + BCL10 + CARD11 activates IKBKG by ubiquitination.
MAP2K7 activates MAP3K7 and MAPK10/MAPK9/MAPK8 by phosphorylation.
MAPK10/MAPK9/MAPK8 activates FOS/JUN by phosphorylation.
ICOS activates CD40LG and PIK3CA group.
CD28 activates GRB2 and PIK3CA group.

Genes
102898423: T-cell receptor beta chain V region [K10785]
102891942: T-cell receptor beta chain V region [K10785]
CD3D (102894486): T-cell surface glycoprotein CD3 delta chain [K06450]
CD3E (102894744): T-cell surface glycoprotein CD3 epsilon chain [K06451]
CD3G (102894240): T-cell surface glycoprotein CD3 gamma chain [K06452]
CD247 (102896086): T-cell surface glycoprotein CD3 zeta chain [K06453]
CD8A (102883844): T-cell surface glycoprotein CD8 alpha chain [K06458]
CD8B (102884096): T-cell surface glycoprotein CD8 beta chain [K06459]
PTPRC (102898377): receptor-type tyrosine-protein phosphatase C isoform X1 [K06478; EC 3.1.3.48]
LCK (102891182): tyrosine-protein kinase Lck [K05856; EC 2.7.10.2]
FYN (102896849): tyrosine-protein kinase Fyn isoform X1 [K05703; EC 2.7.10.2]
102883976: tyrosine-protein kinase ZAP-70 [K07360; EC 2.7.10.2]
LCP2 (102891430): lymphocyte cytosolic protein 2 [K07361]
LAT (102883829): linker for activation of T-cells family member 1 [K07362]
ITK (102880728): tyrosine-protein kinase ITK/TSK [K07363; EC 2.7.10.2]
TEC (102890023): tyrosine-protein kinase Tec isoform X1 [K07364; EC 2.7.10.2]
NCK1 (102882952): cytoplasmic protein NCK1 [K07365]
NCK2 (102887531): cytoplasmic protein NCK2 [K19862]
VAV1 (102883521): proto-oncogene vav [K05730]
VAV3 (102886772): guanine nucleotide exchange factor VAV3 [K05730]
VAV2 (102884766): guanine nucleotide exchange factor VAV2 [K05730]
GRAP2 (102895856): GRB2-related adapter protein 2 isoform X1 [K07366]
GRB2 (102878822): growth factor receptor-bound protein 2 isoform X1 [K04364]
PAK1 (102880323): LOW QUALITY PROTEIN: serine/threonine-protein kinase PAK 1 [K04409; EC 2.7.11.1]
PAK2 (102886796): serine/threonine-protein kinase PAK 2 [K04410; EC 2.7.11.1]
PAK3 (102886090): serine/threonine-protein kinase PAK 3 [K05733; EC 2.7.11.1]
PAK4 (102880509): serine/threonine-protein kinase PAK 4 isoform X1 [K05734; EC 2.7.11.1]
PAK5 (102884535): serine/threonine-protein kinase PAK 5 isoform X2 [K05736; EC 2.7.11.1]
PAK6 (102896564): serine/threonine-protein kinase PAK 6 [K05735; EC 2.7.11.1]
RHOA (102891515): transforming protein RhoA [K04513]
CDC42 (102889114): cell division control protein 42 homolog [K04393]
DLG1 (102887557): disks large homolog 1 isoform X1 [K12076]
MAPK14 (102895900): mitogen-activated protein kinase 14 isoform X1 [K04441; EC 2.7.11.24]
MAPK11 (102888602): mitogen-activated protein kinase 11 isoform X1 [K04441; EC 2.7.11.24]
MAPK12 (102888845): mitogen-activated protein kinase 12 isoform X1 [K04441; EC 2.7.11.24]
MAPK13 (102877720): mitogen-activated protein kinase 13 [K04441; EC 2.7.11.24]
PLCG1 (102896228): 1-phosphatidylinositol 4,5-bisphosphate phosphodiesterase gamma-1 isoform X1 [K01116; EC 3.1.4.11]
PPP3CA (102880029): serine/threonine-protein phosphatase 2B catalytic subunit alpha isoform isoform X1 [K04348; EC 3.1.3.16]
PPP3CB (102883156): serine/threonine-protein phosphatase 2B catalytic subunit beta isoform isoform X1 [K04348; EC 3.1.3.16]
PPP3CC (102898473): serine/threonine-protein phosphatase 2B catalytic subunit gamma isoform isoform X1 [K04348; EC 3.1.3.16]
PPP3R1 (102894471): calcineurin subunit B type 1 [K06268]
PPP3R2 (102895490): calcineurin subunit B type 2 [K06268]
NFATC1 (102880857): nuclear factor of activated T-cells, cytoplasmic 1 isoform X1 [K04446]
NFATC2 (102886274): nuclear factor of activated T-cells, cytoplasmic 2 isoform X1 [K17332]
NFATC3 (102884312): LOW QUALITY PROTEIN: nuclear factor of activated T-cells, cytoplasmic 3 [K17333]
SOS1 (102882462): son of sevenless homolog 1 isoform X1 [K03099]
SOS2 (102889597): son of sevenless homolog 2 [K03099]
RASGRP1 (102877927): RAS guanyl-releasing protein 1 isoform X1 [K04350]
HRAS (102896270): GTPase HRas isoform X3 [K02833]
KRAS (102895590): GTPase KRas isoform X1 [K07827]
NRAS (102885950): GTPase NRas isoform X2 [K07828]
RAF1 (102893439): RAF proto-oncogene serine/threonine-protein kinase isoform X1 [K04366; EC 2.7.11.1]
MAP2K1 (102897122): dual specificity mitogen-activated protein kinase kinase 1 isoform X1 [K04368; EC 2.7.12.2]
MAP2K2 (102879034): dual specificity mitogen-activated protein kinase kinase 2 [K04369; EC 2.7.12.2]
MAPK1 (102895390): mitogen-activated protein kinase 1 [K04371; EC 2.7.11.24]
MAPK3 (102885749): mitogen-activated protein kinase 3 [K04371; EC 2.7.11.24]
FOS (102891428): proto-oncogene c-Fos [K04379]
JUN (102896121): transcription factor AP-1 [K04448]
PRKCQ (102892408): protein kinase C theta type [K18052; EC 2.7.11.13]
CARD11 (102879559): caspase recruitment domain-containing protein 11 [K07367]
BCL10 (102881834): B-cell lymphoma/leukemia 10 isoform X2 [K07368]
MALT1 (107195812): mucosa-associated lymphoid tissue lymphoma translocation protein 1 [K07369; EC 3.4.22.-]
MAP3K7 (102882452): mitogen-activated protein kinase kinase kinase 7 isoform X1 [K04427; EC 2.7.11.25]
MAP2K7 (102892533): dual specificity mitogen-activated protein kinase kinase 7 [K04431; EC 2.7.12.2]
MAPK10 (102885064): mitogen-activated protein kinase 10 isoform X5 [K04440; EC 2.7.11.24]
MAPK9 (102890689): mitogen-activated protein kinase 9 isoform X1 [K04440; EC 2.7.11.24]
MAPK8 (102892777): mitogen-activated protein kinase 8 isoform X1 [K04440; EC 2.7.11.24]
CHUK (102879469): inhibitor of nuclear factor kappa-B kinase subunit alpha [K04467; EC 2.7.11.10]
IKBKB (102893261): inhibitor of nuclear factor kappa-B kinase subunit beta isoform X1 [K07209; EC 2.7.11.10]
IKBKG (102880203): NF-kappa-B essential modulator isoform X1 [K07210]
NFKB1 (102880692): nuclear factor NF-kappa-B p105 subunit isoform X1 [K02580]
RELA (102878395): transcription factor p65 [K04735]
NFKBIA (102891056): NF-kappa-B inhibitor alpha [K04734]
NFKBIB (102881802): NF-kappa-B inhibitor beta [K02581]
NFKBIE (102887733): NF-kappa-B inhibitor epsilon [K05872]
CD28 (102884019): T-cell-specific surface glycoprotein CD28 [K06470]
ICOS (102884694): inducible T-cell costimulator [K06713]
CD40LG (102885468): CD40 ligand [K03161]
PIK3R1 (102879163): phosphatidylinositol 3-kinase regulatory subunit alpha isoform X1 [K02649]
102891637: phosphoinositide-3-kinase regulatory subunit alpha/beta/delta [K02649]
PIK3R2 (102879453): phosphatidylinositol 3-kinase regulatory subunit beta [K02649]
PIK3CA (102889227): phosphatidylinositol 4,5-bisphosphate 3-kinase catalytic subunit alpha isoform [K00922; EC 2.7.1.153]
PIK3CB (102880320): phosphatidylinositol 4,5-bisphosphate 3-kinase catalytic subunit beta isoform [K00922; EC 2.7.1.153]
PIK3CD (102889576): LOW QUALITY PROTEIN: phosphatidylinositol 4,5-bisphosphate 3-kinase catalytic subunit delta isoform [K00922; EC 2.7.1.153]
PDPK1 (102896950): 3-phosphoinositide-dependent protein kinase 1 [K06276; EC 2.7.11.1]
AKT1 (102885144): RAC-alpha serine/threonine-protein kinase isoform X1 [K04456; EC 2.7.11.1]
AKT3 (102879337): RAC-gamma serine/threonine-protein kinase isoform X1 [K04456; EC 2.7.11.1]
AKT2 (102898305): LOW QUALITY PROTEIN: RAC-beta serine/threonine-protein kinase [K04456; EC 2.7.11.1]
MAP3K8 (102896654): mitogen-activated protein kinase kinase kinase 8 isoform X2 [K04415; EC 2.7.11.25]
MAP3K14 (102897751): mitogen-activated protein kinase kinase kinase 14 [K04466; EC 2.7.11.25]
GSK3B (102882441): glycogen synthase kinase-3 beta isoform X4 [K03083; EC 2.7.11.26]
PDCD1 (102879076): programmed cell death protein 1 [K06744]
CTLA4 (102884443): cytotoxic T-lymphocyte protein 4 [K06538]
PTPN6 (102895931): tyrosine-protein phosphatase non-receptor type 6 isoform X2 [K05697; EC 3.1.3.48]
PTPN11 (102889219): LOW QUALITY PROTEIN: tyrosine-protein phosphatase non-receptor type 11 [K07293; EC 3.1.3.48]
102887205: tyrosine-protein phosphatase non-receptor type 11 [K07293; EC 3.1.3.48]
PPP2CA (102885289): serine/threonine-protein phosphatase 2A catalytic subunit alpha isoform [K04382; EC 3.1.3.16]
PPP2CB (102887013): serine/threonine-protein phosphatase 2A catalytic subunit beta isoform [K04382; EC 3.1.3.16]
PPP2R1B (102894487): serine/threonine-protein phosphatase 2A 65 kDa regulatory subunit A beta isoform [K03456]
PPP2R1A (102888699): serine/threonine-protein phosphatase 2A 65 kDa regulatory subunit A alpha isoform [K03456]
PPP2R2B (102888692): serine/threonine-protein phosphatase 2A 55 kDa regulatory subunit B beta isoform isoform X1 [K04354]
PPP2R2A (102882824): serine/threonine-protein phosphatase 2A 55 kDa regulatory subunit B alpha isoform isoform X1 [K04354]
PPP2R2C (102892945): protein phosphatase 2, regulatory subunit B, gamma [K04354]
PPP2R3B (102896806): serine/threonine-protein phosphatase 2A regulatory subunit B'' subunit beta isoform X1 [K11583]
PPP2R3C (102891533): serine/threonine-protein phosphatase 2A regulatory subunit B'' subunit gamma [K11583]
PPP2R3A (102884648): serine/threonine-protein phosphatase 2A regulatory subunit B'' subunit alpha isoform X1 [K11583]
PPP2R5C (102879054): serine/threonine-protein phosphatase 2A 56 kDa regulatory subunit gamma isoform isoform X1 [K11584]
PPP2R5D (102897902): serine/threonine-protein phosphatase 2A 56 kDa regulatory subunit delta isoform isoform X1 [K11584]
PPP2R5B (102895399): serine/threonine-protein phosphatase 2A 56 kDa regulatory subunit beta isoform [K11584]
PPP2R5A (102881266): serine/threonine-protein phosphatase 2A 56 kDa regulatory subunit alpha isoform [K11584]
PPP2R5E (102898938): serine/threonine-protein phosphatase 2A 56 kDa regulatory subunit epsilon isoform isoform X1 [K11584]
CBLB (102890283): E3 ubiquitin-protein ligase CBL-B isoform X1 [K22517; EC 2.3.2.27]
IL2 (102895516): interleukin-2 [K05429]
IL4 (102890025): interleukin-4 [K05430]
IL5 (102890771): interleukin-5 [K05428]
IL10 (102887289): interleukin-10 [K05443]
IFNG (102882436): interferon gamma precursor [K04687]
CSF2 (102893042): granulocyte-macrophage colony-stimulating factor [K05427]
TNF (102887632): tumor necrosis factor [K03156]
CDK4 (102894222): cyclin-dependent kinase 4 [K02089; EC 2.7.11.22]

Compounds on the reference map, across all species
Calcium cation; Diacylglycerol; D-myo-Inositol 1,4,5-trisphosphate; Phosphatidylinositol-3,4,5-trisphosphate

Related pathways
MAPK signaling pathway; Calcium signaling pathway; NF-kappa B signaling pathway; Ubiquitin mediated proteolysis; PI3K-Akt signaling pathway; Cell adhesion molecules; Regulation of actin cytoskeleton
